Bartonella schoenbuchensis MVT06
================================

Carbohydrate-active enzymes of this genome, by CAZy family (locus or protein name [GenBank protein]).
Taxonomy ID: 165694
Lineage: cellular organisms; Bacteria; Pseudomonadati; Pseudomonadota; Alphaproteobacteria; Hyphomicrobiales; Bartonellaceae; Bartonella
Glycoside Hydrolases (GH) in 12 proteins; GlycosylTransferases (GT) in 6 proteins; Carbohydrate Esterases (CE) in 1 proteins; Carbohydrate-Binding Modules (CBM) in 1 proteins

GH3 (2): BN1046_00836 (fragment) [CDP79931.1]; BN1046_00835 (fragment) [CDP79930.1]
GH23 (2): BN1046_00781 (SlT) [CDP79876.1]; BN1046_01325 [CDP80393.1]
GH24 (2): BN1046_01321 [CDP80389.1]; BN1046_01550 [CDP80601.1]
GH103 (1): BN1046_00660 [CDP79757.1]
GHnc (3): BN1046_00099 [CDP79209.1]; BN1046_01477 [CDP80534.1]; BN1046_01017 (RlpA) [CDP80103.1]
GT4 (1): BN1046_01372 (LpcC) [CDP80438.1]
GT19 (1): BN1046_00909 (LpxB) [CDP80000.1]
GT28 (1): BN1046_01302 (MurG) [CDP80372.1]
GT51 (1): BN1046_01058 (Mrca2) [CDP80142.1]
GT84+GH189+GH94 (1): BN1046_00086 [CDP79196.1]
GT119 (1): BN1046_01303 (FtsW) [CDP80373.1]
CE11 (1): BN1046_01295 (LpxC) [CDP80365.1]
CBM50 (1): BN1046_00839 [CDP79934.1]